Glycolysis in Thermosulfurimonas marina

Class: Carbohydrate degradation. Proteins placed by automatic annotation (unreviewed entries).

Sub-pathway: D-glyceraldehyde 3-phosphate and glycerone phosphate from D-glucose
Step 2 of 4: glucose-6-phosphate isomerase (EC 5.3.1.9). Genes: pgi (FVE67_07140, A0A6H1WTR1)
  alpha-D-glucose 6-phosphate = beta-D-fructose 6-phosphate [RHEA:11816]
Step 3 of 4: 6-phosphofructokinase (EC 2.7.1.11); diphosphate--fructose-6-phosphate 1-phosphotransferase (EC 2.7.1.90). Genes: pfkA (FVE67_06490, A0A6H1WTG4)
  beta-D-fructose 6-phosphate + ATP = beta-D-fructose 1,6-bisphosphate + ADP + H(+) [RHEA:16109]
  beta-D-fructose 6-phosphate + diphosphate = beta-D-fructose 1,6-bisphosphate + phosphate + H(+) [RHEA:13613]

Sub-pathway: D-glyceraldehyde 3-phosphate from glycerone phosphate
Step 1 of 1: triose-phosphate isomerase (EC 5.3.1.1). Genes: tpiA (FVE67_00115, A0A6H1WPY9)
  D-glyceraldehyde 3-phosphate = dihydroxyacetone phosphate [RHEA:18585]

Sub-pathway: pyruvate from D-glyceraldehyde 3-phosphate
Step 2 of 5: phosphoglycerate kinase (EC 2.7.2.3). Genes: pgk (FVE67_00015, A0A6H1WQ36)
  (2R)-3-phosphoglycerate + ATP = (2R)-3-phospho-glyceroyl phosphate + ADP [RHEA:14801]
Step 3 of 5: phosphoglycerate mutase (2,3-diphosphoglycerate-dependent) (EC 5.4.2.11); phosphoglycerate mutase (2,3-diphosphoglycerate-independent) (EC 5.4.2.12). Genes: gpmI (FVE67_05100, A0A6H1WSL6)
  (2R)-2-phosphoglycerate = (2R)-3-phosphoglycerate [RHEA:15901]
Step 4 of 5: phosphopyruvate hydratase (EC 4.2.1.11). Genes: eno (FVE67_07755, A0A6H1WU09)
  (2R)-2-phosphoglycerate = phosphoenolpyruvate + H2O [RHEA:10164]
Step 5 of 5: pyruvate kinase (EC 2.7.1.40). Genes: pyk (FVE67_03805, A0A6H1WS01)
  pyruvate + ATP = phosphoenolpyruvate + ADP + H(+) [RHEA:18157]
